Organism: Rhodophyticola porphyridii. Proteins placed by automatic annotation (unreviewed entries).

Other members. Genes: fahA (D9R08_14980, A0A3L9XX50)

Pathway: L-phenylalanine degradation (amino-acid degradation) in Rhodophyticola porphyridii.
